Peptidoglycan biosynthesis in Alkalibacterium thalassium

Class: Cell wall biogenesis. Proteins placed by automatic annotation (unreviewed entries).

Member: D-alanine--D-alanine ligase (EC 6.3.2.4). Genes: ddl (SAMN04488098_100810, A0A1G8XY02), ddl (SAMN04488098_10385, A0A1G9CUS6)
  2 D-alanine + ATP = D-alanyl-D-alanine + ADP + phosphate + H(+) [RHEA:11224]
Member: UDP-N-acetylmuramate dehydrogenase (EC 1.3.1.98). Genes: murB (SAMN04488098_10349, A0A1G9CCH4)
  UDP-N-acetyl-alpha-D-muramate + NADP(+) = UDP-N-acetyl-3-O-(1-carboxyvinyl)-alpha-D-glucosamine + NADPH + H(+) [RHEA:12248]
Member: glutamate racemase (EC 5.1.1.3). Genes: murI (SAMN04488098_10157, A0A1G8ZKA1)
  L-glutamate = D-glutamate [RHEA:12813]
Member: UDP-N-acetylmuramoyl-L-alanine--D-glutamate ligase (EC 6.3.2.9). Genes: murD (SAMN04488098_100324, A0A1G8W3W8)
  UDP-N-acetyl-alpha-D-muramoyl-L-alanine + D-glutamate + ATP = UDP-N-acetyl-alpha-D-muramoyl-L-alanyl-D-glutamate + ADP + phosphate + H(+) [RHEA:16429]
Member: UDP-N-acetylglucosamine 1-carboxyvinyltransferase (EC 2.5.1.7). Genes: murA (SAMN04488098_100813, A0A1G8XY48), murA (SAMN04488098_101216, A0A1G8Z1I0)
  phosphoenolpyruvate + UDP-N-acetyl-alpha-D-glucosamine = UDP-N-acetyl-3-O-(1-carboxyvinyl)-alpha-D-glucosamine + phosphate [RHEA:18681]
Member: phospho-N-acetylmuramoyl-pentapeptide-transferase (EC 2.7.8.13). Genes: mraY (SAMN04488098_100325, A0A1G8W4T8)
  UDP-N-acetyl-alpha-D-muramoyl-L-alanyl-gamma-D-glutamyl-L-lysyl-D-alanyl-D-alanine + di-trans,octa-cis-undecaprenyl phosphate = Mur2Ac(oyl-L-Ala-gamma-D-Glu-L-Lys-D-Ala-D-Ala)-di-trans,octa-cis-undecaprenyl diphosphate + UMP [RHEA:21920]
Member: undecaprenyldiphospho-muramoylpentapeptide beta-N-acetylglucosaminyltransferase (EC 2.4.1.227). Genes: murG (SAMN04488098_100323, A0A1G8W4K7)
  Mur2Ac(oyl-L-Ala-gamma-D-Glu-L-Lys-D-Ala-D-Ala)-di-trans,octa-cis-undecaprenyl diphosphate + UDP-N-acetyl-alpha-D-glucosamine = beta-D-GlcNAc-(1->4)-Mur2Ac(oyl-L-Ala-gamma-D-Glu-L-Lys-D-Ala-D-Ala)-di-trans,octa-cis-undecaprenyl diphosphate + UDP + H(+) [RHEA:23192]
Member: UDP-N-acetylmuramate--L-alanine ligase (EC 6.3.2.8). Genes: murC (SAMN04488098_100378, A0A1G8WAD6)
  UDP-N-acetyl-alpha-D-muramate + L-alanine + ATP = UDP-N-acetyl-alpha-D-muramoyl-L-alanine + ADP + phosphate + H(+) [RHEA:23372]
Member: UDP-N-acetylmuramoyl-tripeptide--D-alanyl-D-alanine ligase (EC 6.3.2.10). Genes: murF (SAMN04488098_10089, A0A1G8XZU3)
  D-alanyl-D-alanine + UDP-N-acetyl-alpha-D-muramoyl-L-alanyl-gamma-D-glutamyl-meso-2,6-diaminopimelate + ATP = UDP-N-acetyl-alpha-D-muramoyl-L-alanyl-gamma-D-glutamyl-meso-2,6-diaminopimeloyl-D-alanyl-D-alanine + ADP + phosphate + H(+) [RHEA:28374]
  UDP-N-acetyl-alpha-D-muramoyl-L-alanyl-gamma-D-glutamyl-L-lysine + D-alanyl-D-alanine + ATP = UDP-N-acetyl-alpha-D-muramoyl-L-alanyl-gamma-D-glutamyl-L-lysyl-D-alanyl-D-alanine + ADP + phosphate + H(+) [RHEA:16085]
Other members. Genes: SAMN04488098_10179 (A0A1G8ZY20), SAMN04488098_105818 (A0A1G9EDR5)
